Organism: Secale cereale
Source: MapMan bin assignment (PLAZA 5.0)

Genes assigned to this bin (2):
- GWHGASIY039134
- GWHGASIY023809

MapMan bin: Multi-process regulation > phosphatidylinositol and inositol phosphate system > degradation > phosphatidylinositol 3-phosphate phosphatase (MTM)
Identifier: 27.5.2.6
Parent bin: Multi-process regulation > phosphatidylinositol and inositol phosphate system > degradation
